AGORA2 Enterobacter hormaechei ATCC 49162: Histidine metabolism
Organism: Enterobacter hormaechei ATCC 49162
19 reactions and 33 genes.

reaction | equation | compartment | EC | gene rule | PMID
ATPPRT: ATP phosphoribosyltransferase | ATP + 5-Phospho-alpha-D-ribose 1-diphosphate -> Diphosphate + 1-(5-Phosphoribosyl)-ATP | cytosol | 2.4.2.17 | 888063.3.2871_1.peg | -
PRATPP: phosphoribosyl-ATP pyrophosphatase | Water + 1-(5-Phosphoribosyl)-ATP -> proton + Diphosphate + 1-(5-Phosphoribosyl)-AMP | cytosol | 3.6.1.31 | 888063.3.2878_5_4.peg | -
PRAMPC: phosphoribosyl-AMP cyclohydrolase | Water + 1-(5-Phosphoribosyl)-AMP -> 1-(5-Phosphoribosyl)-5-[(5-phosphoribosylamino)methylideneamino]imidazole-4-carboxamide | cytosol | 3.5.4.19 | 888063.3.2878_5_4.peg | -
PRMICI: 1-(5-phosphoribosyl)-5-[(5-phosphoribosylamino)methylideneamino)imidazole-4-carboxamide isomerase | 1-(5-Phosphoribosyl)-5-[(5-phosphoribosylamino)methylideneamino]imidazole-4-carboxamide <-> 5-[(5-phospho-1-deoxyribulos-1-ylamino)methylideneamino]-1-(5-phosphoribosyl)imidazole-4-carboxamide | cytosol | 5.3.1.16 | 888063.3.2876_6.peg | -
IG3PS: Imidazole-glycerol-3-phosphate synthase | L-glutamine + 5-[(5-phospho-1-deoxyribulos-1-ylamino)methylideneamino]-1-(5-phosphoribosyl)imidazole-4-carboxamide -> 5-Amino-1-(5-Phospho-D-ribosyl)imidazole-4-carboxamide + D-erythro-1-(Imidazol-4-yl)glycerol 3-phosphate + L-glutamate + proton | cytosol | 2.4.2.- | 888063.3.2875_7.peg | -
IGPDH: imidazoleglycerol-phosphate dehydratase | D-erythro-1-(Imidazol-4-yl)glycerol 3-phosphate -> Water + 3-(Imidazol-4-yl)-2-oxopropyl phosphate | cytosol | 4.2.1.19 | 888063.3.2874_11_8.peg | -
HSTPTr: Histidinol-phosphate aminotransferase (EC 2.6.1.9) | 2-Oxoglutarate + L-Histidinol phosphate <-> L-glutamate + 3-(Imidazol-4-yl)-2-oxopropyl phosphate | cytosol | 2.6.1.9 | 888063.3.2873_9.peg | -
HISTP: histidinol-phosphatase | Water + L-Histidinol phosphate -> L-Histidinol + hydrogenphosphate | cytosol | 3.1.3.15 | 888063.3.2874_11_8.peg | -
HISTD: histidinol dehydrogenase | Water + L-Histidinol + 2 Nicotinamide adenine dinucleotide -> 3 proton + L-histidine + 2 Nicotinamide adenine dinucleotide - reduced | cytosol | 1.1.1.23 | 888063.3.2872_15.peg or 888063.3.3363_15.peg or 888063.3.3368_15.peg | -
HISD: Histidase | L-histidine -> Ammonium + Urocanate | cytosol | 4.3.1.3 | BH712_RS07100 or hutH [WP_006809539.1] | -
URCN: Urocanase | Water + Urocanate -> 4-Imidazolone-5-propanoate | cytosol | 4.2.1.49 | BH712_RS07105 or hutU [WP_006809540.1] | -
IZPN: Imidazolonepropionase | 4-Imidazolone-5-propanoate + Water -> N-Formimidoyl-L-glutamate + proton | cytosol | 3.5.2.7 | BH712_RS07120 or hutI [WP_006809543.1] | -
FGLU: formimidoylglutamase | N-Formimidoyl-L-glutamate + Water + proton -> Formamide + L-glutamate | cytosol | 3.5.3.8 | BH712_RS07115 or BH712_RS12940 | -
HISDC: Histidine Decarboxylase | proton + L-histidine -> Carbon dioxide + Histamine | cytosol | 4.1.1.22, 4.1.1.28 | BH712_RS15330 or ppc [WP_006808654.1] | -
HISTDOX: L-histidinol:NAD+ oxidoreductase | L-Histidinol + Nicotinamide adenine dinucleotide <-> proton + L-Histidinal + Nicotinamide adenine dinucleotide - reduced | cytosol | - | (BH712_RS18140 or hisD [WP_006811662.1] or BH712_RS23080 or hisD [WP_006811667.1] or hisD [WP_006811209.1]) or (hisD [WP_006811662.1] or BH712_RS18140 or BH712_RS23080 or hisD [WP_006811209.1] or hisD [WP_006811667.1]) | -
HISTLOX: L-histidinal:NAD+ oxidoreductase | Water + L-Histidinal + Nicotinamide adenine dinucleotide -> 2 proton + L-histidine + Nicotinamide adenine dinucleotide - reduced | cytosol | - | (hisD [WP_006811209.1] or hisD [WP_006811667.1] or BH712_RS23080 or hisD [WP_006811662.1] or BH712_RS18140) or (hisD [WP_006811667.1] or hisD [WP_006811209.1] or BH712_RS23080 or BH712_RS18140 or hisD [WP_006811662.1]) | -
IMACTD: Imidazole Acetaldeyde Dehydrogenase | Water + imidazole-4-acetaldehyde + Nicotinamide adenine dinucleotide -> 2 proton + imidazol-4-ylacetate + Nicotinamide adenine dinucleotide - reduced | cytosol | 1.2.1.3 | I6L63_RS10420 [WP_006808830.1] or BH712_RS21745 or gapA [WP_006809136.1] or aldB [WP_006808612.1] or BH712_RS11435 or aldA [WP_006810566.1] or I6L63_RS02715 [WP_032674042.1] | -
INHINDH: iad[c] amidohydrolase | Water + Indole-3-acetamide -> indole-3-acetate + Ammonium | cytosol | 3.5.1.4 | BH712_RS09935 or BH712_RS07710 | -
NFASPAH: N-Formyl-L-aspartate amidohydrolase | Water + N-Formyl-L-aspartate <-> L-aspartate + Formate | cytosol | - | BH712_RS04820 or I6L63_RS12990 [WP_003858068.1] | -